Pentose phosphate pathway in Parageobacillus thermantarcticus

Class: Carbohydrate degradation. Proteins placed by automatic annotation (unreviewed entries).

Sub-pathway: D-glyceraldehyde 3-phosphate and beta-D-fructose 6-phosphate from D-ribose 5-phosphate and D-xylulose 5-phosphate (non-oxidative stage)
Step 2 of 3: transaldolase (EC 2.2.1.2). Genes: tal (SAMN05192569_100422, A0A1I0SRZ6)
  D-sedoheptulose 7-phosphate + D-glyceraldehyde 3-phosphate = D-erythrose 4-phosphate + beta-D-fructose 6-phosphate [RHEA:17053]

Sub-pathway: D-ribulose 5-phosphate from D-glucose 6-phosphate (oxidative stage)
Step 1 of 3: glucose-6-phosphate dehydrogenase (NADP(+)) (EC 1.1.1.49); glucose-6-phosphate dehydrogenase [NAD(P)(+)] (EC 1.1.1.363). Genes: zwf (SAMN05192569_10089, A0A1I0SYV9), zwf (SAMN05192569_102719, A0A1I0TGQ1)
  D-glucose 6-phosphate + NADP(+) = 6-phospho-D-glucono-1,5-lactone + NADPH + H(+) [RHEA:15841]
Step 3 of 3: phosphogluconate dehydrogenase (NADP(+)-dependent, decarboxylating) (EC 1.1.1.44). Genes: SAMN05192569_100811 (A0A1I0SYX2)
  6-phospho-D-gluconate + NADP(+) = D-ribulose 5-phosphate + CO2 + NADPH [RHEA:10116]
